Pathway: Terpenoid backbone biosynthesis - Trichoderma reesei RUT C-30
KEGG pathway trr00900
Organism: Trichoderma reesei RUT C-30 (Eukaryotes > Fungi > Ascomycetes > Sordariomycetes)
The steps and any description are KEGG's general ones. This genome's genes are matched to them by orthology.
Class: Metabolism > Metabolism of terpenoids and polyketides

Terpenoids, also known as isoprenoids, are a large class of natural products consisting of isoprene (C5) units. There are two biosynthetic pathways, the mevalonate pathway and the non-mevalonate pathway or the MEP/DOXP pathway, for the terpenoid building blocks: isopentenyl diphosphate (IPP) and dimethylallyl diphosphate (DMAPP). The action of prenyltransferases then generates higher-order building blocks: geranyl diphosphate (GPP), farsenyl diphosphate (FPP), and geranylgeranyl diphosphate (GGPP), which are the precursors of monoterpenoids (C10), sesquiterpenoids (C15), and diterpenoids (C20), respectively. Condensation of these building blocks gives rise to the precursors of sterols (C30) and carotenoids (C40). The MEP/DOXP pathway is absent in higher animals and fungi, but in green plants the MEP/DOXP and mevalonate pathways co-exist in separate cellular compartments. The MEP/DOXP pathway, operating in the plastids, is responsible for the formation of essential oil monoterpenes and linalyl acetate, some sesquiterpenes, diterpenes, and carotenoids and phytol. The mevalonate pathway, operating in the cytosol, gives rise to triterpenes, sterols, and most sesquiterpenes.

## C10-C20 isoprenoid biosynthesis, non-plant eukaryotes (module M00367, complete in this genome)
Step 1: Dimethylallyl diphosphate + Isopentenyl diphosphate => Geranyl diphosphate. Dimethylallyl diphosphate + Isopentenyl diphosphate <=> Diphosphate + Geranyl diphosphate (R01658, EC 2.5.1.1). Catalysed by farnesyl diphosphate synthase: M419DRAFT_99943; geranylgeranyl diphosphate synthase, type III: M419DRAFT_133150.
Step 2: Geranyl diphosphate + Isopentenyl diphosphate => trans,trans-Farnesyl diphosphate. Geranyl diphosphate + Isopentenyl diphosphate <=> Diphosphate + trans,trans-Farnesyl diphosphate (R02003, EC 2.5.1.10). Catalysed by farnesyl diphosphate synthase: M419DRAFT_99943; geranylgeranyl diphosphate synthase, type III: M419DRAFT_133150.
Step 3: trans,trans-Farnesyl diphosphate + Isopentenyl diphosphate => Geranylgeranyl diphosphate. trans,trans-Farnesyl diphosphate + Isopentenyl diphosphate <=> Diphosphate + Geranylgeranyl diphosphate (R02061, EC 2.5.1.29). Catalysed by geranylgeranyl diphosphate synthase, type III: M419DRAFT_133150.

## C5 isoprenoid biosynthesis, mevalonate pathway (module M00095, partly present)
Step 1: Acetyl-CoA <=> Acetoacetyl-CoA. 2 Acetyl-CoA <=> CoA + Acetoacetyl-CoA (R00238, EC 2.3.1.9). Catalysed by acetyl-CoA C-acetyltransferase: M419DRAFT_25472, M419DRAFT_95607.
Step 2: Acetoacetyl-CoA + Acetyl-CoA => (S)-3-Hydroxy-3-methylglutaryl-CoA. (S)-3-Hydroxy-3-methylglutaryl-CoA + CoA <=> Acetyl-CoA + H2O + Acetoacetyl-CoA (R01978, EC 2.3.3.10). Catalysed by hydroxymethylglutaryl-CoA synthase: M419DRAFT_96123.
Step 3: (S)-3-Hydroxy-3-methylglutaryl-CoA => (R)-Mevalonate. (R)-Mevalonate + CoA + 2 NADP+ <=> (S)-3-Hydroxy-3-methylglutaryl-CoA + 2 NADPH + 2 H+ (R02082, EC 1.1.1.34). Catalysed by hydroxymethylglutaryl-CoA reductase (NADPH): M419DRAFT_94495.
Step 4: (R)-Mevalonate => (R)-5-Phosphomevalonate. ATP + (R)-Mevalonate <=> ADP + (R)-5-Phosphomevalonate (R02245, EC 2.7.1.36). Catalysed by mevalonate kinase: M419DRAFT_109578.
Step 5: (R)-5-Phosphomevalonate => (R)-5-Diphosphomevalonate. Reaction R03245. No gene is listed for this step.
Step 6: (R)-5-Diphosphomevalonate => Isopentenyl diphosphate. ATP + (R)-5-Diphosphomevalonate <=> ADP + Orthophosphate + Isopentenyl diphosphate + CO2 (R01121, EC 4.1.1.33). Catalysed by diphosphomevalonate decarboxylase: M419DRAFT_101957.
Step 7: Isopentenyl diphosphate <=> Dimethylallyl diphosphate (R01123, EC 5.3.3.2). Catalysed by isopentenyl-diphosphate Delta-isomerase: M419DRAFT_140187.

## Further reactions
- trans-Anhydromevalonate 5-phosphate => Isopentenyl phosphate. trans-Anhydromevalonate 5-phosphate <=> Isopentenyl phosphate + CO2 (R12895, EC 4.1.1.126). Catalysed by flavin prenyltransferase: M419DRAFT_134240.
- trans,trans-Farnesyl diphosphate => ditrans,polycis-Polyprenyl diphosphate. trans,trans-Farnesyl diphosphate + n Isopentenyl diphosphate <=> ditrans,polycis-Polyprenyl diphosphate + n Diphosphate (R05556, EC 2.5.1.87). Catalysed by ditrans,polycis-polyprenyl diphosphate synthase: M419DRAFT_95183; dehydrodolichyl diphosphate syntase complex subunit NUS1: M419DRAFT_9352.
- trans,trans-Farnesyl diphosphate => all-trans-Hexaprenyl diphosphate. trans,trans-Farnesyl diphosphate + 3 Isopentenyl diphosphate <=> all-trans-Hexaprenyl diphosphate + 3 Diphosphate (R09245, EC 2.5.1.83). Catalysed by hexaprenyl diphosphate synthase: M419DRAFT_38563.
- trans,trans-Farnesyl diphosphate => S-Farnesyl protein. trans,trans-Farnesyl diphosphate + Protein-cysteine <=> S-Farnesyl protein + Diphosphate (R09844, EC 2.5.1.58). Catalysed by protein farnesyltransferase subunit beta: M419DRAFT_100822; protein farnesyltransferase/geranylgeranyltransferase type-1 subunit alpha: M419DRAFT_140969.
- S-Farnesyl protein => Protein C-terminal S-farnesyl-L-cysteine. S-Farnesyl protein + H2O <=> Protein C-terminal S-farnesyl-L-cysteine + Peptide (R09845, EC 3.4.24.84). Catalysed by STE24 endopeptidase: M419DRAFT_129141; intramembrane prenyl-peptidase: M419DRAFT_139491.
- Protein C-terminal S-farnesyl-L-cysteine => Protein C-terminal S-farnesyl-L-cysteine methyl ester. S-Adenosyl-L-methionine + Protein C-terminal S-farnesyl-L-cysteine <=> S-Adenosyl-L-homocysteine + Protein C-terminal S-farnesyl-L-cysteine methyl ester (R04496, EC 2.1.1.100). Catalysed by protein-S-isoprenylcysteine O-methyltransferase: M419DRAFT_99653.
- Farnesylcysteine => 2-trans,6-trans-Farnesal. Farnesylcysteine + Oxygen + H2O <=> 2-trans,6-trans-Farnesal + L-Cysteine + Hydrogen peroxide (R09562, EC 1.8.3.5, 1.8.3.6). Catalysed by prenylcysteine oxidase / farnesylcysteine lyase: M419DRAFT_55662.
- Geranylgeranyl diphosphate => all-trans-Hexaprenyl diphosphate. Geranylgeranyl diphosphate + 2 Isopentenyl diphosphate <=> all-trans-Hexaprenyl diphosphate + 2 Diphosphate (R09246, EC 2.5.1.82). Catalysed by hexaprenyl diphosphate synthase: M419DRAFT_38563.

## Modules complete in this genome
- C10-C20 isoprenoid biosynthesis, non-plant eukaryotes (M00367)
